Cell cycle organisation > mitosis and meiosis > meiotic recombination > meiotic crossover > class I interference-sensitive crossover pathway > accessory protein (SPO22/ZIP4)
Elaeis guineensis, MapMan bin assignment (PLAZA 5.0)

Identifier: 13.3.5.5.1.5
Parent bin: Cell cycle organisation > mitosis and meiosis > meiotic recombination > meiotic crossover > class I interference-sensitive crossover pathway

Genes assigned to this bin (1):
- p5.00_sc00060_p0042
